Pathway: Methane metabolism - Pikeienuella piscinae
KEGG pathway hdh00680
Organism: Pikeienuella piscinae (Prokaryotes > Bacteria > Alphaproteobacteria > Pikeienuella)
The steps and any description are KEGG's general ones. This genome's genes are matched to them by orthology.
Class: Metabolism > Energy metabolism

Methane is metabolized principally by methanotrophs and methanogens in the global carbon cycle. Methanotrophs consume methane as the only source of carbon, while methanogens produce methane as a metabolic byproduct. Methylotrophs, which are microorganisms that can obtain energy for growth by oxidizing one-carbon compounds, such as methanol and methane, are situated between methanotrophs and methanogens. Methanogens can obtain energy for growth by converting a limited number of substrates to methane under anaerobic conditions. Three types of methanogenic pathways are known: CO2 to methane, methanol to methane, and acetate to methane. Methanogens use 2-mercaptoethanesulfonate (CoM; coenzyme M) as the terminal methyl carrier in methanogenesis and have four enzymes for CoM biosynthesis. Coenzyme B-Coenzyme M heterodisulfide reductase (Hdr), requiring for the final reaction steps of methanogenic pathway, is divided into two types: cytoplasmic HdrABC in most methanogens and membrane-bound HdrED in Methanosarcina species. In methanotrophs and methyltrophs methane is oxidized to form formaldehyde, which is at the diverging point for further oxidation to CO2 for energy source and assimilation for biosynthesis. There are three pathways that convert formaldehyde to C2 or C3 compounds: serine pathway, ribulose monophosphate pathway, and xylulose monophosphate pathway. The first two pathways are found in prokaryotes and the third is found in yeast. As a special case of methylotrophs, various amines can be used as carbon sources in trimethylamine metabolism.

Serine biosynthesis, glycerate-3P => serine (module M00020, complete in this genome)
1) 3-Phospho-D-glycerate => 3-Phosphonooxypyruvate. 3-Phospho-D-glycerate + NAD+ <=> 3-Phosphonooxypyruvate + NADH + H+ (R01513, EC 1.1.1.95). Catalysed by D-3-phosphoglycerate dehydrogenase / 2-oxoglutarate reductase: G5B40_00515.
2) 3-Phosphonooxypyruvate => O-Phospho-L-serine. O-Phospho-L-serine + 2-Oxoglutarate <=> 3-Phosphonooxypyruvate + L-Glutamate (R04173, EC 2.6.1.52). Catalysed by phosphoserine aminotransferase: G5B40_00510.
3) O-Phospho-L-serine => L-Serine. O-Phospho-L-serine + H2O <=> L-Serine + Orthophosphate (R00582, EC 3.1.3.3). Catalysed by phosphoserine phosphatase: serB (G5B40_20790).

Formaldehyde assimilation, serine pathway (module M00346, partly present)
1) Glycine => L-Serine. 5,10-Methylenetetrahydrofolate + Glycine + H2O <=> Tetrahydrofolate + L-Serine (R00945, EC 2.1.2.1). Catalysed by glycine hydroxymethyltransferase: G5B40_04220, G5B40_16345.
2) L-Serine => Hydroxypyruvate. L-Serine + Glyoxylate <=> Hydroxypyruvate + Glycine (R00588, EC 2.6.1.45). Catalysed by alanine-glyoxylate transaminase / serine-glyoxylate transaminase / serine-pyruvate transaminase: G5B40_07825, G5B40_15905.
3) Hydroxypyruvate => D-Glycerate. Reaction R01388. No gene is listed for this step.
4) D-Glycerate => 2-Phospho-D-glycerate. D-Glycerate + ATP <=> 2-Phospho-D-glycerate + ADP (R08572, EC 2.7.1.165). Catalysed by glycerate 2-kinase: G5B40_09515, G5B40_16500.
5) 2-Phospho-D-glycerate <=> Phosphoenolpyruvate. 2-Phospho-D-glycerate <=> Phosphoenolpyruvate + H2O (R00658, EC 4.2.1.11). Catalysed by enolase 1/2/3: eno (G5B40_03010).
6) Phosphoenolpyruvate => Oxaloacetate. Reaction R00345. No gene is listed for this step.
7) Oxaloacetate => (S)-Malate. (S)-Malate + NAD+ <=> Oxaloacetate + NADH + H+ (R00342, EC 1.1.1.37). Catalysed by malate dehydrogenase: mdh (G5B40_16120).
8) (S)-Malate => L-Malyl-CoA. Reaction R01256. No gene is listed for this step.
9) L-Malyl-CoA => Glyoxylate. L-Malyl-CoA <=> Acetyl-CoA + Glyoxylate (R00473, EC 4.1.3.24). Catalysed by malyl-CoA/(S)-citramalyl-CoA lyase: G5B40_08975.
10) Glyoxylate => Glycine. Reaction R00588 (G5B40_07825, G5B40_15905), as in step 2 of module M00346.

Further reactions
Acetate <=> Acetyl phosphate. ATP + Acetate <=> ADP + Acetyl phosphate (R00315, EC 2.7.2.1). Catalysed by acetate kinase: G5B40_01400.
Acetyl phosphate <=> Acetyl-CoA. Acetyl-CoA + Orthophosphate <=> CoA + Acetyl phosphate (R00230, EC 2.3.1.8). Catalysed by phosphate acetyltransferase: G5B40_18170, G5B40_01405.
Acetate <=> Acetyl-CoA. ATP + Acetate + CoA <=> AMP + Diphosphate + Acetyl-CoA (R00235, EC 6.2.1.1). Catalysed by acetyl-CoA synthetase: acs (G5B40_03785), G5B40_13080.
(2R)-3-Sulfolactate => 3-Sulfopyruvate. (2R)-3-Sulfolactate + NAD+ <=> 3-Sulfopyruvate + NADH + H+ (R07136, EC 1.1.1.37). Catalysed by malate dehydrogenase: mdh.
Trimethylamine => 2-(Methylthio)ethanesulfonate. Trimethylamine + Coenzyme M <=> 2-(Methylthio)ethanesulfonate + Dimethylamine (R09124, EC 2.1.1.250). Catalysed by trimethylamine---corrinoid protein Co-methyltransferase: G5B40_02030, G5B40_03460, G5B40_10020, G5B40_13180, G5B40_15255.
Glycerone phosphate <=> D-Fructose 1,6-bisphosphate. D-Fructose 1,6-bisphosphate <=> Glycerone phosphate + D-Glyceraldehyde 3-phosphate (R01068, EC 4.1.2.13). Catalysed by fructose-bisphosphate aldolase, class II: G5B40_05660; fructose-bisphosphate aldolase, class I: G5B40_04800.
D-Fructose 1,6-bisphosphate => D-Fructose 6-phosphate. D-Fructose 1,6-bisphosphate + H2O <=> D-Fructose 6-phosphate + Orthophosphate (R00762, EC 3.1.3.11). Catalysed by fructose-1,6-bisphosphatase II / sedoheptulose-1,7-bisphosphatase: glpX (G5B40_16245).
L-Serine => 5,10-Methylenetetrahydromethanopterin. L-Serine + 5,6,7,8-Tetrahydromethanopterin <=> 5,10-Methylenetetrahydromethanopterin + Glycine + H2O (R09099, EC 2.1.2.1). Catalysed by glycine hydroxymethyltransferase: G5B40_04220, G5B40_16345.
2-Phospho-D-glycerate <=> 3-Phospho-D-glycerate (R01518, EC 5.4.2.12). Catalysed by 2,3-bisphosphoglycerate-independent phosphoglycerate mutase: G5B40_19610.
Formate => CO2. Formate + NAD+ <=> H+ + CO2 + NADH (R00519, EC 1.17.1.9). Catalysed by formate dehydrogenase major subunit: G5B40_09140, fdhF (G5B40_16785); formate dehydrogenase iron-sulfur subunit: G5B40_09135; formate dehydrogenase subunit gamma: G5B40_09130; formate dehydrogenase beta subunit: G5B40_14005.
S-(Hydroxymethyl)glutathione => S-Formylglutathione. S-(Hydroxymethyl)glutathione + NAD+ <=> S-Formylglutathione + NADH + H+ (R06983, EC 1.1.1.284). Catalysed by S-(hydroxymethyl)glutathione dehydrogenase / alcohol dehydrogenase: G5B40_18685.
S-Formylglutathione => Formate. S-Formylglutathione + H2O <=> Formate + Glutathione (R00527, EC 3.1.2.12). Catalysed by S-formylglutathione hydrolase: fghA (G5B40_18680).
Methylamine => N-Methyl-L-glutamate. Methylamine + L-Glutamate <=> Ammonia + N-Methyl-L-glutamate (R01586, EC 2.1.1.21). Catalysed by methylamine---glutamate N-methyltransferase subunit A: G5B40_19200; methylamine---glutamate N-methyltransferase subunit B: G5B40_19205; methylamine---glutamate N-methyltransferase subunit C: G5B40_19210.
N-Methyl-L-glutamate => Formaldehyde. N-Methyl-L-glutamate + Acceptor + H2O <=> L-Glutamate + Formaldehyde + Reduced acceptor (R00609, EC 1.5.99.5). Catalysed by methylglutamate dehydrogenase subunit A: G5B40_12710; methylglutamate dehydrogenase subunit B: G5B40_12720; methylglutamate dehydrogenase subunit C: G5B40_12725; methylglutamate dehydrogenase subunit D: G5B40_12730.
Trimethylamine => Trimethylamine N-oxide. Trimethylamine + NADPH + H+ + Oxygen <=> Trimethylamine N-oxide + NADP+ + H2O (R05623, EC 1.14.13.148). Catalysed by trimethylamine monooxygenase: G5B40_19235.

Compounds on the reference map, across all species
CO2; Pyruvate; Acetyl-CoA; Acetate; Oxaloacetate; Glycine; Glyoxylate; Formate; L-Serine; Formaldehyde; Phosphoenolpyruvate; L-Tyrosine; D-Fructose 6-phosphate; Tetrahydrofolate; Glycerone phosphate; D-Glyceraldehyde 3-phosphate; Methanol; 5,10-Methylenetetrahydrofolate; (S)-Malate; Hydroxypyruvate; Glycerone; 3-Phospho-D-glycerate; D-Ribulose 5-phosphate; Methylamine; Acetyl phosphate; D-Xylulose 5-phosphate; CO; D-Glycerate; 2-Oxoadipate; D-Fructose 1,6-bisphosphate; Tyramine; Dimethylamine; Trimethylamine; Sulfoacetaldehyde; 2-Phospho-D-glycerate; Methanofuran; Coenzyme F420; Formylmethanofuran; O-Phospho-L-serine; S-Formylglutathione; N-Methyl-L-glutamate; Reduced coenzyme F420; Trimethylamine N-oxide; 5,6,7,8-Tetrahydromethanopterin; 5-Formyl-5,6,7,8-tetrahydromethanopterin; Methane; 3-Phosphonooxypyruvate; Coenzyme M; 2-(Methylthio)ethanesulfonate; 5,10-Methenyltetrahydromethanopterin; L-Malyl-CoA; 5,10-Methylenetetrahydromethanopterin; 5-Methyl-5,6,7,8-tetrahydromethanopterin; Coenzyme B; 5-Amino-6-(1-D-ribitylamino)uracil; Coenzyme M 7-mercaptoheptanoylthreonine-phosphate heterodisulfide; 3-Sulfopyruvate; D-arabino-Hex-3-ulose 6-phosphate; (2R)-O-Phospho-3-sulfolactate; (2R)-3-Sulfolactate; S-(Hydroxymethyl)glutathione; (R)-(Homo)2-citrate; 2-Oxopimelate; 2-Oxosuberate; 7-Oxoheptanoic acid; 7-Mercaptoheptanoic acid; 7-Mercaptoheptanoylthreonine; (-)-threo-Iso(homo)2-citrate; (R)-(Homo)3-citrate; (-)-threo-Iso(homo)3-citrate; 5-Methyl-H4SPT; Tetrahydrosarcinapterin; Coenzyme F420-3; Coenzyme F420-1; Coenzyme F420-0; 7,8-Didemethyl-8-hydroxy-5-deazariboflavin; (2S)-Lactyl-2-diphospho-5'-guanosine; (2S)-2-Phospholactate; cis-(Homo)2-aconitate; cis-(Homo)3-aconitate; gamma-Glutamyltyramine; (5-Formylfuran-3-yl)methyl phosphate; [5-(Aminomethyl)furan-3-yl]methyl phosphate; [5-(Aminomethyl)furan-3-yl]methyl diphosphate; (4-{4-[2-(gamma-L-Glutamylamino)ethyl]phenoxymethyl}furan-2-yl)methanamine; 5-Amino-5-(4-hydroxybenzyl)-6-(D-ribitylimino)-5,6-dihydrouracil; Dehydro coenzyme F420-0; Enolpyruvoyl-2-diphospho-5'-guanosine

Modules complete in this genome
Serine biosynthesis, glycerate-3P => serine (M00020)

Related pathways
Glycolysis / Gluconeogenesis; Pentose phosphate pathway; Glycine, serine and threonine metabolism; Lysine biosynthesis; Glyoxylate and dicarboxylate metabolism; Other carbon fixation pathways; Riboflavin metabolism; Folate biosynthesis; Nitrogen metabolism; Sulfur metabolism
